2-carboxy-1,4-naphthoquinol biosynthesis

Organism: Oryza rufipogon
Source: OrufipogonCyc enzyme list, placed on PMN pathways by enzyme name (computationally predicted pathway/genome database)

Identifier: PWY-5837
Pathway class: 1,4-Dihydroxy-2-Naphthoate Biosynthesis
Part of: superpathway of phylloquinol biosynthesis
Linked pathways: 1,4-dihydroxy-2-naphthoate -> demethylmenaquinol-8 biosynthesis I
Evidence in the reference record: experimental

Summary (from the reference record of this pathway):
2-carboxy-1,4-naphthoquinol is a branch point metabolite leading to the biosynthesis of menaquinone (vitamin K2, in bacteria), phylloquinone (vitamin K1 in plants), and many plant pigments, including some two-ring naphthoquinones (such as lawsone and juglone) and the three-ring anthraquinones (such as alizarin and munjistin). These pigments are mostly found in Rubiaceae, where at least some of them are phytoalexins involved in plant defense. Many of these pigments were used as dyes since the early human history. The benzenoid ring (or A ring) of 1,4-dihydroxy-2-naphthoate is derived from chorismate, derived via the shikimate pathway. The quinone ring (or B ring) is formed by addition of 2-oxoglutarate.

Reaction steps:
1. chorismate => isochorismate (EC 5.4.4.2; ISOCHORSYN-RXN)
   enzyme: isochorismate synthase, encoded by ORUFI09G07840
2. H+ + isochorismate + 2-oxoglutarate => (1R,2S,5S,6S)-2-succinyl-5-enolpyruvyl-6-hydroxycyclohex-3-ene-1-carboxylate + CO2 (EC 2.2.1.9; 2.5.1.64-RXN)
   enzyme: 2-succinyl-5-enolpyruvyl-6-hydroxy-3-cyclohexene-1-carboxylate synthase, encoded by ORUFI02G23110
3. (1R,2S,5S,6S)-2-succinyl-5-enolpyruvyl-6-hydroxycyclohex-3-ene-1-carboxylate => (1R,6R)-6-hydroxy-2-succinylcyclohexa-2,4-diene-1-carboxylate + pyruvate (EC 4.2.99.20; RXN-9310)
   enzyme: (1R,6R)-2-succinyl-6-hydroxy-2,4-cyclohexadiene-1-carboxylate synthase, encoded by ORUFI02G23110, ORUFI01G43040
4. (1R,6R)-6-hydroxy-2-succinylcyclohexa-2,4-diene-1-carboxylate => 2-succinylbenzoate + H2O (EC 4.2.1.113; O-SUCCINYLBENZOATE-COA-SYN-RXN)
   enzyme: o-succinylbenzoate synthase, encoded by ORUFI02G23110
5. 2-succinylbenzoate + coenzyme A + ATP => 4-(2'-carboxyphenyl)-4-oxobutyryl-CoA + AMP + diphosphate (EC 6.2.1.26; O-SUCCINYLBENZOATE-COA-LIG-RXN)
   no enzyme is linked to this step in the database
6. H+ + 4-(2'-carboxyphenyl)-4-oxobutyryl-CoA => 1,4-dihydroxy-2-naphthoyl-CoA + H2O (EC 4.1.3.36; NAPHTHOATE-SYN-RXN)
   enzyme: 1,4-dihydroxy-2-naphthoyl-CoA synthase, encoded by ORUFI01G28360
7. 1,4-dihydroxy-2-naphthoyl-CoA + H2O => H+ + 1,4-dihydroxy-2-naphthoate + coenzyme A (EC 3.1.2.28; RXN-9311)
   enzyme: 1,4-dihydroxy-2-naphthoyl-CoA hydrolase, encoded by ORUFI02G23110, ORUFI05G02680, ORUFI03G31500

Genes (6): ORUFI09G07840, ORUFI02G23110, ORUFI01G43040, ORUFI01G28360, ORUFI05G02680, ORUFI03G31500
